Organism: Roseateles saccharophilus. Proteins placed by automatic annotation (unreviewed entries).

Sub-pathway: L-homoserine from L-aspartate
Step 1 of 3: aspartate kinase (EC 2.7.2.4). Genes: EV671_1002251 (A0A4R3VJB2)
  L-aspartate + ATP = 4-phospho-L-aspartate + ADP [RHEA:23776]
Step 2 of 3: aspartate-semialdehyde dehydrogenase (EC 1.2.1.11). Genes: asd (EV671_1002188, A0A4R3VEU7)
  L-aspartate 4-semialdehyde + phosphate + NADP(+) = 4-phospho-L-aspartate + NADPH + H(+) [RHEA:24284]

Sub-pathway: O-succinyl-L-homoserine from L-homoserine
Step 1 of 1: homoserine O-succinyltransferase (EC 2.3.1.46). Genes: metXS (EV671_1001266, A0A4V2VT15)
  L-homoserine + succinyl-CoA = O-succinyl-L-homoserine + CoA [RHEA:22008]

Sub-pathway: L-homocysteine from O-succinyl-L-homoserine
Step 1 of 1. Genes: metZ (EV671_1002199, A0A4R3VEV3)
  O-succinyl-L-homoserine + hydrogen sulfide = L-homocysteine + succinate [RHEA:27826]

Sub-pathway: L-methionine from L-homocysteine (MetH route)
Step 1 of 1: methionine synthase (EC 2.1.1.13). Genes: EV671_104215 (A0A4R3UI33)
  (6S)-5-methyl-5,6,7,8-tetrahydrofolate + L-homocysteine = (6S)-5,6,7,8-tetrahydrofolate + L-methionine [RHEA:11172]

Not placed at a step:
Other members. Genes: EV671_102367 (A0A4R3UNE3)

Pathway: L-methionine biosynthesis via de novo pathway (amino-acid biosynthesis) in Roseateles saccharophilus.
